Organism: Triticum turgidum
Source: MapMan bin assignment (PLAZA 5.0)

Genes assigned to this bin (2):
- TRITD5Av1G202780
- TRITD5Bv1G198340

MapMan bin: RNA processing > RNA modification > tRNA methylation > TRM8-TRM82 tRNA guanosine-methyltransferase complex > component TRM82
Identifier: 16.5.7.3.2
Parent bin: RNA processing > RNA modification > tRNA methylation > TRM8-TRM82 tRNA guanosine-methyltransferase complex
